Organism: Lutimaribacter saemankumensis. Proteins placed by automatic annotation (unreviewed entries).

Sub-pathway: 2-oxobutanoate from L-threonine
Step 1 of 1: threonine ammonia-lyase (EC 4.3.1.19). Genes: ilvA (SAMN05421850_105185, A0A1G8NFP1)
  L-threonine = 2-oxobutanoate + NH4(+) [RHEA:22108]

Sub-pathway: 2-oxobutanoate from pyruvate
Step 1 of 3: (R)-citramalate synthase (EC 2.3.3.21). Genes: SAMN05421850_101537 (A0A1G8HJW1)
  pyruvate + acetyl-CoA + H2O = (3R)-citramalate + CoA + H(+) [RHEA:19045]

Sub-pathway: L-isoleucine from 2-oxobutanoate
Step 1 of 4: acetolactate synthase (EC 2.2.1.6). Genes: SAMN05421850_110125 (A0A1G8S4R2), SAMN05421850_110126 (A0A1G8S4Y7)
  2 pyruvate + H(+) = (2S)-2-acetolactate + CO2 [RHEA:25249]
Step 2 of 4: ketol-acid reductoisomerase (NADP(+)) (EC 1.1.1.86); ketol-acid reductoisomerase [NAD(P)(+)] (EC 1.1.1.383). Genes: ilvC (SAMN05421850_103360, A0A1G8LMU4)
  (2R)-2,3-dihydroxy-3-methylbutanoate + NADP(+) = (2S)-2-acetolactate + NADPH + H(+) [RHEA:22068]
  (2R,3R)-2,3-dihydroxy-3-methylpentanoate + NADP(+) = (S)-2-ethyl-2-hydroxy-3-oxobutanoate + NADPH + H(+) [RHEA:13493]
Step 3 of 4: dihydroxy-acid dehydratase (EC 4.2.1.9). Genes: ilvD (SAMN05421850_10636, A0A1G8P0U5)
  (2R,3R)-2,3-dihydroxy-3-methylpentanoate = (S)-3-methyl-2-oxopentanoate + H2O [RHEA:27694]
  (2R)-2,3-dihydroxy-3-methylbutanoate = 3-methyl-2-oxobutanoate + H2O [RHEA:24809]
Step 4 of 4: branched-chain-amino-acid transaminase (EC 2.6.1.42). Genes: ilvE (SAMN05421850_10747, A0A1G8PZP6)
  L-leucine + 2-oxoglutarate = 4-methyl-2-oxopentanoate + L-glutamate [RHEA:18321]
  L-isoleucine + 2-oxoglutarate = (S)-3-methyl-2-oxopentanoate + L-glutamate [RHEA:24801]
  L-valine + 2-oxoglutarate = 3-methyl-2-oxobutanoate + L-glutamate [RHEA:24813]

Pathway: L-isoleucine biosynthesis (amino-acid biosynthesis) in Lutimaribacter saemankumensis.
